One subsystem of AGORA2 Alistipes senegalensis JC50, a genome-scale metabolic model of Alistipes senegalensis JC50, version 2.01: 92 reactions and 7 genes.

- H+ + NADH + trans-Dec-2-enoyl-[acyl-carrier protein] → Decanoyl-ACP (n-C10:0ACP) + NAD+ in the cytosol. enoyl-[acyl-carrier-protein] reductase (NADH) (n-C10:0) (EC 1.3.1.9), encoded by HGAL_RS00980.
- Decanoyl-ACP (n-C10:0ACP) + H+ + Malonyl-[acyl-carrier protein] → 3-Oxododecanoyl-[acyl-carrier protein] + acyl carrier protein + CO2 in the cytosol. 3-oxoacyl-[acyl-carrier-protein] synthase (n-C12:0) (EC 2.3.1.41), encoded by HGAL_RS09455 and HGAL_RS10985.
- 3-Oxododecanoyl-[acyl-carrier protein] + H+ + NADPH ⇌ (R)-3-Hydroxydodecanoyl-[acyl-carrier protein] + NADP+ in the cytosol. 3-oxoacyl-[acyl-carrier-protein] reductase (n-C12:0) (EC 1.1.1.100), encoded by HGAL_RS05705.
- acyl carrier protein + CO2 + H2O + Myristoyl-ACP (n-C14:0ACP) + 2 NADP+ → Dodecanoyl-ACP (n-C12:0ACP) + 3 H+ + Malonyl-[acyl-carrier protein] + 2 NADPH in the cytosol. Fatty-acyl-ACP synthase (n-C14:0ACP), reversed, no gene assigned.
- Dodecanoyl-ACP (n-C12:0ACP) + H+ + Malonyl-[acyl-carrier protein] → 3-Oxotetradecanoyl-[acyl-carrier protein] + acyl carrier protein + CO2 in the cytosol. 3-oxoacyl-[acyl-carrier-protein] synthase (n-C14:0) (EC 2.3.1.41), encoded by HGAL_RS10985 and HGAL_RS09455.
- 3-Oxotetradecanoyl-[acyl-carrier protein] + H+ + NADPH ⇌ (R)-3-Hydroxytetradecanoyl-[acyl-carrier protein] + NADP+ in the cytosol. 3-oxoacyl-[acyl-carrier-protein] reductase (n-C14:0) (EC 1.1.1.100), encoded by HGAL_RS05705.
- H+ + Malonyl-[acyl-carrier protein] + Octanoyl-ACP (n-C8:0ACP) → 3-Oxodecanoyl-[acyl-carrier protein] + acyl carrier protein + CO2 in the cytosol. 3-oxoacyl-[acyl-carrier-protein] synthase (n-C10:0) (EC 2.3.1.41), encoded by HGAL_RS09455 and HGAL_RS10985.
- 3-Oxodecanoyl-[acyl-carrier protein] + H+ + NADPH ⇌ (R)-3-Hydroxydecanoyl-[acyl-carrier protein] + NADP+ in the cytosol. 3-oxoacyl-[acyl-carrier-protein] reductase (n-C10:0) (EC 1.1.1.100), encoded by HGAL_RS05705.
- 10-methyl-undecanoyl-ACP + H+ + Malonyl-[acyl-carrier protein] → 12-methyl-3-oxo-tridecanoyl-ACP + acyl carrier protein + CO2 in the cytosol. 10-methyl-undecanoyl-ACPmalonyl-[acyl-carrier-protein] C-acyltransferase (decarboxylating) (EC 2.3.1.41), encoded by HGAL_RS10985 and HGAL_RS09455.
- 12-methyl-3-oxo-tridecanoyl-ACP + H+ + NADPH ⇌ 12-methyl-3-hydroxy-tridecanoyl-ACP + NADP+ in the cytosol. 12-methyl-3-oxo-tridecanoyl-ACPNADP+ oxidoreductase (EC 1.1.1.100), encoded by HGAL_RS05705.
- 10-methyl-dodecanoyl-ACP + H+ + Malonyl-[acyl-carrier protein] → 12-methyl-3-oxo-tetra-decanoyl-ACP + acyl carrier protein + CO2 in the cytosol. 10-methyl-dodecanoyl-ACPmalonyl-[acyl-carrier-protein] C-acyltransferase (decarboxylating) (EC 2.3.1.41), encoded by HGAL_RS10985 and HGAL_RS09455.
- 12-methyl-3-oxo-tetra-decanoyl-ACP + H+ + NADPH ⇌ 12-methyl-3-hydroxy-tetra-decanoyl-ACP + NADP+ in the cytosol. 12-methyl-3-oxo-tetra-decanoyl-ACPNADP+ oxidoreductase (EC 1.1.1.100), encoded by HGAL_RS05705.
- 11-methyl-dodecanoyl-ACP + H+ + Malonyl-[acyl-carrier protein] → 13-methyl-3-oxo-tetra-decanoyl-ACP + acyl carrier protein + CO2 in the cytosol. 11-methyl-dodecanoyl-ACPmalonyl-[acyl-carrier-protein] C-acyltransferase (decarboxylating) (EC 2.3.1.41), encoded by HGAL_RS09455 and HGAL_RS10985.
- 13-methyl-3-oxo-tetra-decanoyl-ACP + H+ + NADPH ⇌ 13-methyl-3-hydroxy-tetra-decanoyl-ACP + NADP+ in the cytosol. 13-methyl-3-oxo-tetra-decanoyl-ACPNADP+ oxidoreductase (EC 1.1.1.100), encoded by HGAL_RS05705.
- 12-methyl-tridecanoyl-ACP + H+ + Malonyl-[acyl-carrier protein] → 14-methyl-3-oxo-pentadecanoyl-ACP + acyl carrier protein + CO2 in the cytosol. 12-methyl-tridecanoyl-ACPmalonyl-[acyl-carrier-protein] C-acyltransferase (decarboxylating) (EC 2.3.1.41), encoded by HGAL_RS09455 and HGAL_RS10985.
- 14-methyl-3-oxo-pentadecanoyl-ACP + H+ + NADPH ⇌ 14-methyl-3-hydroxy-pentadecanoyl-ACP + NADP+ in the cytosol. 14-methyl-3-oxo-pentadecanoyl-ACPNADP+ oxidoreductase (EC 1.1.1.100), encoded by HGAL_RS05705.
- 12-methyl-tetra-decanoyl-ACP + H+ + Malonyl-[acyl-carrier protein] → 14-methyl-3-oxo-hexa-decanoyl-ACP + acyl carrier protein + CO2 in the cytosol. 12-methyl-tetra-decanoyl-ACPmalonyl-[acyl-carrier-protein] C-acyltransferase (decarboxylating) (EC 2.3.1.41), encoded by HGAL_RS10985 and HGAL_RS09455.
- 14-methyl-3-oxo-hexa-decanoyl-ACP + H+ + NADPH ⇌ 14-methyl-3-hydroxy-hexa-decanoyl-ACP + NADP+ in the cytosol. 14-methyl-3-oxo-hexa-decanoyl-ACPNADP+ oxidoreductase (EC 1.1.1.100), encoded by HGAL_RS05705.
- 13-methyl-tetra-decanoyl-ACP + H+ + Malonyl-[acyl-carrier protein] → 15-methyl-3-oxo-hexa-decanoyl-ACP + acyl carrier protein + CO2 in the cytosol. 13-methyl-tetra-decanoyl-ACPmalonyl-[acyl-carrier-protein] C-acyltransferase (decarboxylating) (EC 2.3.1.41), encoded by HGAL_RS09455 and HGAL_RS10985.
- 15-methyl-3-oxo-hexa-decanoyl-ACP + H+ + NADPH ⇌ 15-methyl-3-hydroxy-hexa-decanoyl-ACP + NADP+ in the cytosol. 15-methyl-3-oxo-hexa-decanoyl-ACPNADP+ oxidoreductase (EC 1.1.1.100), encoded by HGAL_RS05705.
- H+ + Malonyl-[acyl-carrier protein] + Myristoyl-ACP (n-C14:0ACP) → 3-Oxohexadecanoyl-[acyl-carrier protein] + acyl carrier protein + CO2 in the cytosol. 3-oxoacyl-[acyl-carrier-protein] synthase (n-C16:0) (EC 2.3.1.41), encoded by HGAL_RS09455 and HGAL_RS10985.
- 3-Oxohexadecanoyl-[acyl-carrier protein] + H+ + NADPH ⇌ R-3-hydroxypalmitoyl-[acyl-carrier protein] + NADP+ in the cytosol. 3-oxoacyl-[acyl-carrier-protein] reductase (n-C16:0) (EC 1.1.1.100), encoded by HGAL_RS05705.
- H+ + Malonyl-[acyl-carrier protein] + Palmitoyl-ACP (n-C16:0ACP) → 3-Oxooctadecanoyl-[acyl-carrier protein] + acyl carrier protein + CO2 in the cytosol. 3-oxoacyl-[acyl-carrier-protein] synthase (n-C18:0) (EC 2.3.1.41), encoded by HGAL_RS10985 and HGAL_RS09455.
- 3-Oxooctadecanoyl-[acyl-carrier protein] + H+ + NADPH ⇌ (R)-3-Hydroxyoctadecanoyl-[acyl-carrier protein] + NADP+ in the cytosol. 3-oxoacyl-[acyl-carrier-protein] reductase (n-C18:0) (EC 1.1.1.100), encoded by HGAL_RS05705.
- 2-methylpropionyl-ACP,isobutyryl-ACP + H+ + Malonyl-[acyl-carrier protein] → 4-methyl-3-oxo-pentanoyl-ACP + acyl carrier protein + CO2 in the cytosol. 2-methylpropionyl-ACPmalonyl-[acyl-carrier-protein] C-acyltransferase (decarboxylating) (EC 2.3.1.41), encoded by HGAL_RS10985 and HGAL_RS09455.
- 4-methyl-3-oxo-pentanoyl-ACP + H+ + NADPH ⇌ 4-methyl-3-hydroxy-pentanoyl-ACP + NADP+ in the cytosol. 4-methyl-3-oxo-pentanoyl-ACPNADP+ oxidoreductase (EC 1.1.1.100), encoded by HGAL_RS05705.
- 3-methylbutanoyl-ACP,isovaleryl-ACP + H+ + Malonyl-[acyl-carrier protein] → 5-methyl-3-oxo-hexanoyl-ACP + acyl carrier protein + CO2 in the cytosol. 3-methylbutanoyl-ACPmalonyl-[acyl-carrier-protein] C-acyltransferase (decarboxylating) (EC 2.3.1.41), encoded by HGAL_RS09455 and HGAL_RS10985.
- 5-methyl-3-oxo-hexanoyl-ACP + H+ + NADPH ⇌ 5-methyl-3-hydroxy-hexanoyl-ACP + NADP+ in the cytosol. 5-methyl-3-oxo-hexanoyl-ACPNADP+ oxidoreductase (EC 1.1.1.100), encoded by HGAL_RS05705.
- 2-methylbutanoyl-ACP,2-methylbutyryl-ACP + H+ + Malonyl-[acyl-carrier protein] → 4-methyl-3-oxo-hexanoyl-ACP + acyl carrier protein + CO2 in the cytosol. 4-methyl-3-oxo-hexanoyl-ACPmalonyl-[acyl-carrier-protein] C-acyltransferase (decarboxylating) (EC 2.3.1.41), encoded by HGAL_RS10985 and HGAL_RS09455.
- 4-methyl-3-oxo-hexanoyl-ACP + H+ + NADPH ⇌ 4-methyl-3-hydroxy-hexanoyl-ACP + NADP+ in the cytosol. 4-methyl-3-oxo-hexanoyl-ACPNADP+ oxidoreductase (EC 1.1.1.100), encoded by HGAL_RS05705.
- 4-methyl-pentanoyl-ACP + H+ + Malonyl-[acyl-carrier protein] → 6-methyl-3-oxo-heptanoyl-ACP + acyl carrier protein + CO2 in the cytosol. 4-methyl-pentanoyl-ACPmalonyl-[acyl-carrier-protein] C-acyltransferase (decarboxylating) (EC 2.3.1.41), encoded by HGAL_RS10985 and HGAL_RS09455.
- 6-methyl-3-oxo-heptanoyl-ACP + H+ + NADPH ⇌ 6-methyl-3-hydroxy-heptanoyl-ACP + NADP+ in the cytosol. 6-methyl-3-oxo-heptanoyl-ACPNADP+ oxidoreductase (EC 1.1.1.100), encoded by HGAL_RS05705.
- 4-methyl-hexanoyl-ACP + H+ + Malonyl-[acyl-carrier protein] → 6-methyl-3-oxo-octanoyl-ACP + acyl carrier protein + CO2 in the cytosol. 4-methyl-hexanoyl-ACPmalonyl-[acyl-carrier-protein] C-acyltransferase (decarboxylating) (EC 2.3.1.41), encoded by HGAL_RS10985 and HGAL_RS09455.
- 6-methyl-3-oxo-octanoyl-ACP + H+ + NADPH ⇌ 6-methyl-3-hydroxy-octanoyl-ACP + NADP+ in the cytosol. 6-methyl-3-oxo-octanoyl-ACPNADP+ oxidoreductase (EC 1.1.1.100), encoded by HGAL_RS05705.
- 5-methyl-hexanoyl-ACP + H+ + Malonyl-[acyl-carrier protein] → 7-methyl-3-oxo-octanoyl-ACP + acyl carrier protein + CO2 in the cytosol. 5-methyl-hexanoyl-ACPmalonyl-[acyl-carrier-protein] C-acyltransferase (decarboxylating) (EC 2.3.1.41), encoded by HGAL_RS10985 and HGAL_RS09455.
- 7-methyl-3-oxo-octanoyl-ACP + H+ + NADPH ⇌ 7-methyl-3-hydroxy-octanoyl-ACP + NADP+ in the cytosol. 7-methyl-3-oxo-octanoyl-ACPNADP+ oxidoreductase (EC 1.1.1.100), encoded by HGAL_RS05705.
- Butyryl-ACP (n-C4:0ACP) + H+ + Malonyl-[acyl-carrier protein] → 3-Oxohexanoyl-[acyl-carrier protein] + acyl carrier protein + CO2 in the cytosol. 3-oxoacyl-[acyl-carrier-protein] synthase (n-C6:0) (EC 2.3.1.41), encoded by HGAL_RS09455 and HGAL_RS10985.
- 3-Oxohexanoyl-[acyl-carrier protein] + H+ + NADPH ⇌ (R)-3-Hydroxyhexanoyl-[acyl-carrier protein] + NADP+ in the cytosol. 3-oxoacyl-[acyl-carrier-protein] reductase (n-C6:0) (EC 1.1.1.100), encoded by HGAL_RS05705.
- 6-methyl-heptanoyl-ACP + H+ + Malonyl-[acyl-carrier protein] → 8-methyl-3-oxo-nonanoyl-ACP + acyl carrier protein + CO2 in the cytosol. 6-methyl-heptanoyl-ACPmalonyl-[acyl-carrier-protein] C-acyltransferase (decarboxylating) (EC 2.3.1.41), encoded by HGAL_RS10985 and HGAL_RS09455.
- 8-methyl-3-oxo-nonanoyl-ACP + H+ + NADPH ⇌ 8-methyl-3-hydroxy-nonanoyl-ACP + NADP+ in the cytosol. 8-methyl-3-oxo-nonanoyl-ACPNADP+ oxidoreductase (EC 1.1.1.100), encoded by HGAL_RS05705.
- 6-methyl-octanoyl-ACP + H+ + Malonyl-[acyl-carrier protein] → 8-methyl-3-oxo-decanoyl-ACP + acyl carrier protein + CO2 in the cytosol. 6-methyl-octanoyl-ACPmalonyl-[acyl-carrier-protein] C-acyltransferase (decarboxylating) (EC 2.3.1.41), encoded by HGAL_RS10985 and HGAL_RS09455.
- 8-methyl-3-oxo-decanoyl-ACP + H+ + NADPH ⇌ 8-methyl-3-hydroxy-decanoyl-ACP + NADP+ in the cytosol. 8-methyl-3-oxo-decanoyl-ACPNADP+ oxidoreductase (EC 1.1.1.100), encoded by HGAL_RS05705.
- 7-methyl-octanoyl-ACP + H+ + Malonyl-[acyl-carrier protein] → 9-methyl-3-oxo-decanoyl-ACP + acyl carrier protein + CO2 in the cytosol. 7-methyl-octanoyl-ACPmalonyl-[acyl-carrier-protein] C-acyltransferase (decarboxylating) (EC 2.3.1.41), encoded by HGAL_RS10985 and HGAL_RS09455.
- 9-methyl-3-oxo-decanoyl-ACP + H+ + NADPH ⇌ 9-methyl-3-hydroxy-decanoyl-ACP + NADP+ in the cytosol. 9-methyl-3-oxo-decanoyl-ACPNADP+ oxidoreductase (EC 1.1.1.100), encoded by HGAL_RS05705.
- H+ + Hexanoyl-ACP (n-C6:0ACP) + Malonyl-[acyl-carrier protein] → 3-Oxooctanoyl-[acyl-carrier protein] + acyl carrier protein + CO2 in the cytosol. 3-oxoacyl-[acyl-carrier-protein] synthase (n-C8:0) (EC 2.3.1.41), encoded by HGAL_RS09455 and HGAL_RS10985.
- 3-Oxooctanoyl-[acyl-carrier protein] + H+ + NADPH ⇌ (R)-3-Hydroxyoctanoyl-[acyl-carrier protein] + NADP+ in the cytosol. 3-oxoacyl-[acyl-carrier-protein] reductase (n-C8:0) (EC 1.1.1.100), encoded by HGAL_RS05705.
- 8-methyl-decanoyl-ACP + H+ + Malonyl-[acyl-carrier protein] → 10-methyl-3-oxo-dodecanoyl-ACP + acyl carrier protein + CO2 in the cytosol. 8-methyl-decanoyl-ACPmalonyl-[acyl-carrier-protein] C-acyltransferase (decarboxylating) (EC 2.3.1.41), encoded by HGAL_RS09455 and HGAL_RS10985.
- 10-methyl-3-oxo-dodecanoyl-ACP + H+ + NADPH ⇌ 10-methyl-3-hydroxy-dodecanoyl-ACP + NADP+ in the cytosol. 10-methyl-3-oxo-dodecanoyl-ACPNADP+ oxidoreductase (EC 1.1.1.100), encoded by HGAL_RS05705.
- 8-methyl-nonanoyl-ACP + H+ + Malonyl-[acyl-carrier protein] → 10-methyl-3-oxo-undecanoyl-ACP + acyl carrier protein + CO2 in the cytosol. 8-methyl-nonanoyl-ACPmalonyl-[acyl-carrier-protein] C-acyltransferase (decarboxylating) (EC 2.3.1.41), encoded by HGAL_RS10985 and HGAL_RS09455.
- 10-methyl-3-oxo-undecanoyl-ACP + H+ + NADPH ⇌ 10-methyl-3-hydroxy-undecanoyl-ACP + NADP+ in the cytosol. 10-methyl-3-oxo-undecanoyl-ACPNADP+ oxidoreductase (EC 1.1.1.100), encoded by HGAL_RS05705.
- 9-methyl-decanoyl-ACP + H+ + Malonyl-[acyl-carrier protein] → 11-methyl-3-oxo-dodecanoyl-ACP + acyl carrier protein + CO2 in the cytosol. 9-methyl-decanoyl-ACPmalonyl-[acyl-carrier-protein] C-acyltransferase (decarboxylating) (EC 2.3.1.41), encoded by HGAL_RS10985 and HGAL_RS09455.
- 11-methyl-3-oxo-dodecanoyl-ACP + H+ + NADPH ⇌ 11-methyl-3-hydroxy-dodecanoyl-ACP + NADP+ in the cytosol. 11-methyl-3-oxo-dodecanoyl-ACPNADP+ oxidoreductase (EC 1.1.1.100), encoded by HGAL_RS05705.
- Acetyl-ACP + H+ + Malonyl-[acyl-carrier protein] → acyl carrier protein + Acetoacetyl-ACP + CO2 in the cytosol. beta-ketoacyl-ACP synthase (EC 2.3.1.41), encoded by HGAL_RS09455 and HGAL_RS10985.
- Acetoacetyl-ACP + H+ + NADPH ⇌ (3R)-3-Hydroxyacyl-[acyl-carrier protein] + NADP+ in the cytosol. 3-oxoacyl-[acyl-carrier-protein] reductase (n-C4:0) (EC 1.1.1.100), encoded by HGAL_RS05705.
- 10-methyl-trans-undec-2-enoyl-ACP + H+ + NADH → 10-methyl-undecanoyl-ACP + NAD+ in the cytosol. 10-methyl-trans-undec-2-enoyl-ACPNAD+ oxidoreductase (A-specific) (EC 1.3.1.9), encoded by HGAL_RS00980.
- 10-methyl-trans-dodec-2-enoyl-ACP + H+ + NADH → 10-methyl-dodecanoyl-ACP + NAD+ in the cytosol. 10-methyl-trans-dodec-2-enoyl-ACPNAD+ oxidoreductase (A-specific) (EC 1.3.1.9), encoded by HGAL_RS00980.
- 11-methyl-trans-dodec-2-enoyl-ACP + H+ + NADH → 11-methyl-dodecanoyl-ACP + NAD+ in the cytosol. 11-methyl-trans-dodec-2-enoyl-ACPNAD+ oxidoreductase (A-specific) (EC 1.3.1.9), encoded by HGAL_RS00980.
- H+ + NADH + trans-Dodec-2-enoyl-[acyl-carrier protein] → Dodecanoyl-ACP (n-C12:0ACP) + NAD+ in the cytosol. enoyl-[acyl-carrier-protein] reductase (NADH) (n-C12:0) (EC 1.3.1.9), encoded by HGAL_RS00980.
- 12-methyl-trans-tridec-2-enoyl-ACP + H+ + NADH → 12-methyl-tridecanoyl-ACP + NAD+ in the cytosol. 12-methyl-trans-tridec-2-enoyl-ACPNAD+ oxidoreductase (A-specific) (EC 1.3.1.9), encoded by HGAL_RS00980.
- 12-methyl-trans-tetra-dec-2-enoyl-ACP + H+ + NADH → 12-methyl-tetra-decanoyl-ACP + NAD+ in the cytosol. 12-methyl-trans-tetra-dec-2-enoyl-ACPNAD+ oxidoreductase (A-specific) (EC 1.3.1.9), encoded by HGAL_RS00980.
- 13-methyl-trans-tetra-dec-2-enoyl-ACP + H+ + NADH → 13-methyl-tetra-decanoyl-ACP + NAD+ in the cytosol. 13-methyl-trans-tetra-dec-2-enoyl-ACPNAD+ oxidoreductase (A-specific) (EC 1.3.1.9), encoded by HGAL_RS00980.
- H+ + NADH + trans-Tetradec-2-enoyl-[acyl-carrier protein] → Myristoyl-ACP (n-C14:0ACP) + NAD+ in the cytosol. enoyl-[acyl-carrier-protein] reductase (NADH) (n-C14:0) (EC 1.3.1.9), encoded by HGAL_RS00980.
- 14-methyl-trans-pentadec-2-enoyl-ACP + H+ + NADH → 14-methyl-pentadecanoyl-ACP + NAD+ in the cytosol. 14-methyl-trans-pentadec-2-enoyl-ACPNAD+ oxidoreductase (A-specific) (EC 1.3.1.9), encoded by HGAL_RS00980.
- 14-methyl-trans-hexa-dec-2-enoyl-ACP + H+ + NADH → 14-methyl-hexa-decanoyl-ACP + NAD+ in the cytosol. 14-methyl-trans-hexa-dec-2-enoyl-ACPNAD+ oxidoreductase (A-specific) (EC 1.3.1.9), encoded by HGAL_RS00980.
- 15-methyl-trans-hexa-dec-2-enoyl-ACP + H+ + NADH → 15-methyl-hexa-decanoyl-ACP + NAD+ in the cytosol. 15-methyl-trans-hexa-dec-2-enoyl-ACPNAD+ oxidoreductase (A-specific) (EC 1.3.1.9), encoded by HGAL_RS00980.
- H+ + NADH + trans-Hexadec-2-enoyl-[acyl-carrier protein] → NAD+ + Palmitoyl-ACP (n-C16:0ACP) in the cytosol. enoyl-[acyl-carrier-protein] reductase (NADH) (n-C16:0) (EC 1.3.1.9), encoded by HGAL_RS00980.
- H+ + NADH + trans-octadec-2-enoyl-[acyl-carrier protein] → NAD+ + Octadecanoyl-ACP (n-C18:0ACP) in the cytosol. enoyl-[acyl-carrier-protein] reductase (NADH) (n-C18:0) (EC 1.3.1.9), encoded by HGAL_RS00980.
- But-2-enoyl-[acyl-carrier protein] + H+ + NADH → Butyryl-ACP (n-C4:0ACP) + NAD+ in the cytosol. enoyl-[acyl-carrier-protein] reductase (NADH) (n-C4:0) (EC 1.3.1.9), encoded by HGAL_RS00980.
- 4-methyl-trans-pent-2-enoyl-ACP + H+ + NADH → 4-methyl-pentanoyl-ACP + NAD+ in the cytosol. 4-methyl-trans-pent-2-enoyl-ACPNAD+ oxidoreductase (A-specific) (EC 1.3.1.9), encoded by HGAL_RS00980.
- 4-methyl-trans-hex-2-enoyl-ACP + H+ + NADH → 4-methyl-hexanoyl-ACP + NAD+ in the cytosol. 4-methyl-trans-hex-2-enoyl-ACPNAD+ oxidoreductase (A-specific) (EC 1.3.1.9), encoded by HGAL_RS00980.
- 5-methyl-trans-hex-2-enoyl-ACP + H+ + NADH → 5-methyl-hexanoyl-ACP + NAD+ in the cytosol. 5-methyl-trans-hex-2-enoyl-ACPNAD+ oxidoreductase (A-specific) (EC 1.3.1.9), encoded by HGAL_RS00980.
- H+ + NADH + trans-Hex-2-enoyl-[acyl-carrier protein] → Hexanoyl-ACP (n-C6:0ACP) + NAD+ in the cytosol. enoyl-[acyl-carrier-protein] reductase (NADH) (n-C6:0) (EC 1.3.1.9), encoded by HGAL_RS00980.
- 6-methyl-trans-hept-2-enoyl-ACP + H+ + NADH → 6-methyl-heptanoyl-ACP + NAD+ in the cytosol. 6-methyl-trans-hept-2-enoyl-ACPNAD+ oxidoreductase (A-specific) (EC 1.3.1.9), encoded by HGAL_RS00980.
- 6-methyl-trans-oct-2-enoyl-ACP + H+ + NADH → 6-methyl-octanoyl-ACP + NAD+ in the cytosol. 6-methyl-trans-oct-2-enoyl-ACPNAD+ oxidoreductase (A-specific) (EC 1.3.1.9), encoded by HGAL_RS00980.
- 7-methyl-trans-oct-2-enoyl-ACP + H+ + NADH → 7-methyl-octanoyl-ACP + NAD+ in the cytosol. 7-methyl-trans-oct-2-enoyl-ACPNAD+ oxidoreductase (A-specific) (EC 1.3.1.9), encoded by HGAL_RS00980.
- H+ + NADH + trans-Oct-2-enoyl-[acyl-carrier protein] → NAD+ + Octanoyl-ACP (n-C8:0ACP) in the cytosol. enoyl-[acyl-carrier-protein] reductase (NADH) (n-C8:0) (EC 1.3.1.9), encoded by HGAL_RS00980.
- 8-methyl-trans-dec-2-enoyl-ACP + H+ + NADH → 8-methyl-decanoyl-ACP + NAD+ in the cytosol. 8-methyl-trans-dec-2-enoyl-ACPNAD+ oxidoreductase (A-specific) (EC 1.3.1.9), encoded by HGAL_RS00980.
- 8-methyl-trans-non-2-enoyl-ACP + H+ + NADH → 8-methyl-nonanoyl-ACP + NAD+ in the cytosol. 8-methyl-trans-non-2-enoyl-ACPNAD+ oxidoreductase (A-specific) (EC 1.3.1.9), encoded by HGAL_RS00980.
- 9-methyl-trans-dec-2-enoyl-ACP + H+ + NADH → 9-methyl-decanoyl-ACP + NAD+ in the cytosol. 9-methyl-trans-dec-2-enoyl-ACPNAD+ oxidoreductase (A-specific) (EC 1.3.1.9), encoded by HGAL_RS00980.
- ATP + CoA + tetradecanoate (n-C14:0) → AMP + Diphosphate + Tetradecanoyl-CoA (n-C14:0CoA) in the cytosol. Fatty-Acid- Coenzyme A Ligase (Tetradecanoate) (EC 6.2.1.3), encoded by HGAL_RS05425 or HGAL_RS03375 or HGAL_RS09855.
- ATP + CoA + Hexadecanoate (n-C16:0) → AMP + Palmitoyl-CoA (n-C16:0CoA) + Diphosphate in the cytosol. C160 Fatty Acid Activation (EC 6.2.1.3), encoded by HGAL_RS09855 or HGAL_RS03375 or HGAL_RS05425.
- ATP + CoA + Hexadecenoate (n-C16:1) ⇌ AMP + Hexadecenoyl-CoA (n-C16:1CoA) + Diphosphate in the cytosol. Fatty-Acid- Coenzyme A Ligase (Hexadecenoate), encoded by HGAL_RS05425 or HGAL_RS03375 or HGAL_RS09855.
- ATP + CoA + octadecanoate (n-C18:0) → AMP + Diphosphate + Stearoyl-CoA (n-C18:0CoA) in the cytosol. C180 Fatty Acid Activation (EC 6.2.1.3), encoded by HGAL_RS09855 or HGAL_RS05425 or HGAL_RS03375.
- ATP + CoA + octadecenoate (n-C18:1) → AMP + Octadecenoyl-CoA (n-C18:1CoA) + Diphosphate in the cytosol. C181 Fatty Acid Activation (EC 6.2.1.3), encoded by HGAL_RS03375 or HGAL_RS05425 or HGAL_RS09855.
- ATP + CoA + Fatty acid (Anteiso-C15:0) ⇌ fa4coa,Anteiso-C15:0 CoA Anteisopentadecanoyl-CoA + AMP + Diphosphate in the cytosol. fatty-acid--CoA ligase (ANTEISO15) (EC 6.2.1.3), encoded by HGAL_RS05425 or HGAL_RS03375 or HGAL_RS09855.
- ATP + CoA + Fatty acid (Iso-C14:0) ⇌ AMP + fa1coa,Iso-C14:0 CoA Isotetradecanoyl-CoA + Diphosphate in the cytosol. fatty-acid--CoA ligase (ISO14) (EC 6.2.1.3), encoded by HGAL_RS05425 or HGAL_RS03375 or HGAL_RS09855.
- ATP + CoA + Fatty acid (Iso-C15:0) ⇌ AMP + fa3coa,Iso-C15:0 CoA Isopentadecanoyl-CoA + Diphosphate in the cytosol. fatty-acid--CoA ligase (ISO15) (EC 6.2.1.3), encoded by HGAL_RS09855 or HGAL_RS05425 or HGAL_RS03375.
- ATP + CoA + Fatty acid (iso-C16:0) ⇌ AMP + fa6coa,Iso-C16:0 CoA Isohexadecanoyl-CoA + Diphosphate in the cytosol. fatty-acid--CoA ligase (ISO16) (EC 6.2.1.3), encoded by HGAL_RS09855 or HGAL_RS05425 or HGAL_RS03375.
- 17 H+ + Isovaleryl-CoA + 6 Malonyl-CoA + 12 NADPH → 6 CO2 + 7 CoA + Fatty acid (Iso-C17:0) + 5 H2O + 12 NADP+ in the cytosol. b-ketoacyl synthetase (Iso-C17:0) (EC 2.3.1.41), no gene assigned.
- ATP + CoA + Fatty acid (Iso-C17:0) ⇌ AMP + fa11coa, Iso-C17:0 CoA Isoheptadecanoyl-CoA + Diphosphate in the cytosol. fatty-acid--CoA ligase (ISO17) (EC 6.2.1.3), encoded by HGAL_RS05425 or HGAL_RS03375 or HGAL_RS09855.
- 2-methylbutanoyl-CoA(4-) + 17 H+ + 6 Malonyl-CoA + 12 NADPH → 6 CO2 + 7 CoA + Fatty acid (Anteiso-C17:0) + 5 H2O + 12 NADP+ in the cytosol. b-ketoacyl synthetase (Anteiso-C17:0) (EC 2.3.1.41), no gene assigned.
- ATP + CoA + Fatty acid (Anteiso-C17:0) ⇌ fa12coa,Anteiso-C17:0 CoA Anteisoheptadecanoyl-CoA + AMP + Diphosphate in the cytosol. fatty-acid--CoA ligase (ANTEISO17) (EC 6.2.1.3), encoded by HGAL_RS09855 or HGAL_RS05425 or HGAL_RS03375.

Genes: HGAL_RS05705, HGAL_RS09455, HGAL_RS10985, HGAL_RS00980, HGAL_RS05425, HGAL_RS03375, HGAL_RS09855

Subsystem: Fatty acid synthesis